Retinol metabolism in Molossus molossus

Class: Cofactor metabolism. Proteins placed by automatic annotation (unreviewed entries).

Member: NADP-retinol dehydrogenase (EC 1.1.1.300). Genes: HJG59_015450 (A0A7J8DUK3)
  all-trans-retinol + NADP(+) = all-trans-retinal + NADPH + H(+) [RHEA:25033]
Member: hydroperoxy icosatetraenoate dehydratase (EC 4.2.1.152). Genes: HJG59_003580 (A0A7J8JS42)
  all-trans-retinol + reduced [NADPH--hemoprotein reductase] + O2 = all-trans-retinal + oxidized [NADPH--hemoprotein reductase] + 2 H2O + H(+) [RHEA:42092]
  17beta-estradiol + reduced [NADPH--hemoprotein reductase] + O2 = 2-hydroxy-17beta-estradiol + oxidized [NADPH--hemoprotein reductase] + H2O + H(+) [RHEA:47212]
  estrone + reduced [NADPH--hemoprotein reductase] + O2 = 2-hydroxyestrone + oxidized [NADPH--hemoprotein reductase] + H2O + H(+) [RHEA:47208]
  estrone + reduced [NADPH--hemoprotein reductase] + O2 = 4-hydroxyestrone + oxidized [NADPH--hemoprotein reductase] + H2O + H(+) [RHEA:47292]
  (5Z,8Z,11Z,14Z)-eicosatetraenoate + reduced [NADPH--hemoprotein reductase] + O2 = (14R,15S)-epoxy-(5Z,8Z,11Z)-eicosatrienoate + oxidized [NADPH--hemoprotein reductase] + H2O + H(+) [RHEA:49860]
  17beta-estradiol + reduced [NADPH--hemoprotein reductase] + O2 = 4-hydroxy-17beta-estradiol + oxidized [NADPH--hemoprotein reductase] + H2O + H(+) [RHEA:47280]
  (4Z,7Z,10Z,13Z,16Z,19Z)-docosahexaenoate + reduced [NADPH--hemoprotein reductase] + O2 = (19R,20S)-epoxy-(4Z,7Z,10Z,13Z,16Z)-docosapentaenoate + oxidized [NADPH--hemoprotein reductase] + H2O + H(+) [RHEA:52120]
  all-trans-retinal + reduced [NADPH--hemoprotein reductase] + O2 = all-trans-retinoate + oxidized [NADPH--hemoprotein reductase] + H2O + 2 H(+) [RHEA:42088]
  (5S)-hydroperoxy-(6E,8Z,11Z,14Z)-eicosatetraenoate = 5-oxo-(6E,8Z,11Z,14Z)-eicosatetraenoate + H2O [RHEA:48632]
  (12S)-hydroperoxy-(5Z,8Z,10E,14Z)-eicosatetraenoate = 12-oxo-(5Z,8Z,10E,14Z)-eicosatetraenoate + H2O [RHEA:37947]
  (15S)-hydroperoxy-(5Z,8Z,11Z,13E)-eicosatetraenoate = 15-oxo-(5Z,8Z,11Z,13E)-eicosatetraenoate + H2O [RHEA:48636]
  (13S)-hydroperoxy-(9Z,11E)-octadecadienoate = 13-oxo-(9Z,11E)-octadecadienoate + H2O [RHEA:48716]
  (5Z,8Z,11Z,14Z,17Z)-eicosapentaenoate + reduced [NADPH--hemoprotein reductase] + O2 = (17R,18S)-epoxy-(5Z,8Z,11Z,14Z)-eicosatetraenoate + oxidized [NADPH--hemoprotein reductase] + H2O + H(+) [RHEA:39779]
  (5Z,8Z,11Z,14Z)-eicosatetraenoate + reduced [NADPH--hemoprotein reductase] + O2 = 19-hydroxy-(5Z,8Z,11Z,14Z)-eicosatetraenoate + oxidized [NADPH--hemoprotein reductase] + H2O + H(+) [RHEA:39759]
Member: hydroperoxy icosatetraenoate dehydratase (EC 4.2.1.152). Genes: HJG59_003580 (A0A7J8JTR3)
  all-trans-retinol + reduced [NADPH--hemoprotein reductase] + O2 = all-trans-retinal + oxidized [NADPH--hemoprotein reductase] + 2 H2O + H(+) [RHEA:42092]
  17beta-estradiol + reduced [NADPH--hemoprotein reductase] + O2 = 2-hydroxy-17beta-estradiol + oxidized [NADPH--hemoprotein reductase] + H2O + H(+) [RHEA:47212]
  estrone + reduced [NADPH--hemoprotein reductase] + O2 = 4-hydroxyestrone + oxidized [NADPH--hemoprotein reductase] + H2O + H(+) [RHEA:47292]
  estrone + reduced [NADPH--hemoprotein reductase] + O2 = 2-hydroxyestrone + oxidized [NADPH--hemoprotein reductase] + H2O + H(+) [RHEA:47208]
  (5Z,8Z,11Z,14Z)-eicosatetraenoate + reduced [NADPH--hemoprotein reductase] + O2 = (14R,15S)-epoxy-(5Z,8Z,11Z)-eicosatrienoate + oxidized [NADPH--hemoprotein reductase] + H2O + H(+) [RHEA:49860]
  17beta-estradiol + reduced [NADPH--hemoprotein reductase] + O2 = 4-hydroxy-17beta-estradiol + oxidized [NADPH--hemoprotein reductase] + H2O + H(+) [RHEA:47280]
  (4Z,7Z,10Z,13Z,16Z,19Z)-docosahexaenoate + reduced [NADPH--hemoprotein reductase] + O2 = (19R,20S)-epoxy-(4Z,7Z,10Z,13Z,16Z)-docosapentaenoate + oxidized [NADPH--hemoprotein reductase] + H2O + H(+) [RHEA:52120]
  all-trans-retinal + reduced [NADPH--hemoprotein reductase] + O2 = all-trans-retinoate + oxidized [NADPH--hemoprotein reductase] + H2O + 2 H(+) [RHEA:42088]
  (13S)-hydroperoxy-(9Z,11E)-octadecadienoate = 13-oxo-(9Z,11E)-octadecadienoate + H2O [RHEA:48716]
  (15S)-hydroperoxy-(5Z,8Z,11Z,13E)-eicosatetraenoate = 15-oxo-(5Z,8Z,11Z,13E)-eicosatetraenoate + H2O [RHEA:48636]
  (12S)-hydroperoxy-(5Z,8Z,10E,14Z)-eicosatetraenoate = 12-oxo-(5Z,8Z,10E,14Z)-eicosatetraenoate + H2O [RHEA:37947]
  (5S)-hydroperoxy-(6E,8Z,11Z,14Z)-eicosatetraenoate = 5-oxo-(6E,8Z,11Z,14Z)-eicosatetraenoate + H2O [RHEA:48632]
  (5Z,8Z,11Z,14Z,17Z)-eicosapentaenoate + reduced [NADPH--hemoprotein reductase] + O2 = (17R,18S)-epoxy-(5Z,8Z,11Z,14Z)-eicosatetraenoate + oxidized [NADPH--hemoprotein reductase] + H2O + H(+) [RHEA:39779]
  (5Z,8Z,11Z,14Z)-eicosatetraenoate + reduced [NADPH--hemoprotein reductase] + O2 = 19-hydroxy-(5Z,8Z,11Z,14Z)-eicosatetraenoate + oxidized [NADPH--hemoprotein reductase] + H2O + H(+) [RHEA:39759]
Member: hydroperoxy icosatetraenoate dehydratase (EC 4.2.1.152). Genes: HJG59_003580 (A0A7J8JU85)
  all-trans-retinol + reduced [NADPH--hemoprotein reductase] + O2 = all-trans-retinal + oxidized [NADPH--hemoprotein reductase] + 2 H2O + H(+) [RHEA:42092]
  estrone + reduced [NADPH--hemoprotein reductase] + O2 = 4-hydroxyestrone + oxidized [NADPH--hemoprotein reductase] + H2O + H(+) [RHEA:47292]
  17beta-estradiol + reduced [NADPH--hemoprotein reductase] + O2 = 2-hydroxy-17beta-estradiol + oxidized [NADPH--hemoprotein reductase] + H2O + H(+) [RHEA:47212]
  estrone + reduced [NADPH--hemoprotein reductase] + O2 = 2-hydroxyestrone + oxidized [NADPH--hemoprotein reductase] + H2O + H(+) [RHEA:47208]
  (5Z,8Z,11Z,14Z)-eicosatetraenoate + reduced [NADPH--hemoprotein reductase] + O2 = (14R,15S)-epoxy-(5Z,8Z,11Z)-eicosatrienoate + oxidized [NADPH--hemoprotein reductase] + H2O + H(+) [RHEA:49860]
  17beta-estradiol + reduced [NADPH--hemoprotein reductase] + O2 = 4-hydroxy-17beta-estradiol + oxidized [NADPH--hemoprotein reductase] + H2O + H(+) [RHEA:47280]
  (4Z,7Z,10Z,13Z,16Z,19Z)-docosahexaenoate + reduced [NADPH--hemoprotein reductase] + O2 = (19R,20S)-epoxy-(4Z,7Z,10Z,13Z,16Z)-docosapentaenoate + oxidized [NADPH--hemoprotein reductase] + H2O + H(+) [RHEA:52120]
  all-trans-retinal + reduced [NADPH--hemoprotein reductase] + O2 = all-trans-retinoate + oxidized [NADPH--hemoprotein reductase] + H2O + 2 H(+) [RHEA:42088]
  (12S)-hydroperoxy-(5Z,8Z,10E,14Z)-eicosatetraenoate = 12-oxo-(5Z,8Z,10E,14Z)-eicosatetraenoate + H2O [RHEA:37947]
  (5S)-hydroperoxy-(6E,8Z,11Z,14Z)-eicosatetraenoate = 5-oxo-(6E,8Z,11Z,14Z)-eicosatetraenoate + H2O [RHEA:48632]
  (15S)-hydroperoxy-(5Z,8Z,11Z,13E)-eicosatetraenoate = 15-oxo-(5Z,8Z,11Z,13E)-eicosatetraenoate + H2O [RHEA:48636]
  (13S)-hydroperoxy-(9Z,11E)-octadecadienoate = 13-oxo-(9Z,11E)-octadecadienoate + H2O [RHEA:48716]
  (5Z,8Z,11Z,14Z,17Z)-eicosapentaenoate + reduced [NADPH--hemoprotein reductase] + O2 = (17R,18S)-epoxy-(5Z,8Z,11Z,14Z)-eicosatetraenoate + oxidized [NADPH--hemoprotein reductase] + H2O + H(+) [RHEA:39779]
  (5Z,8Z,11Z,14Z)-eicosatetraenoate + reduced [NADPH--hemoprotein reductase] + O2 = 19-hydroxy-(5Z,8Z,11Z,14Z)-eicosatetraenoate + oxidized [NADPH--hemoprotein reductase] + H2O + H(+) [RHEA:39759]
Member: hydroperoxy icosatetraenoate dehydratase (EC 4.2.1.152). Genes: HJG59_003580 (A0A7J8JS01)
  all-trans-retinol + reduced [NADPH--hemoprotein reductase] + O2 = all-trans-retinal + oxidized [NADPH--hemoprotein reductase] + 2 H2O + H(+) [RHEA:42092]
  estrone + reduced [NADPH--hemoprotein reductase] + O2 = 4-hydroxyestrone + oxidized [NADPH--hemoprotein reductase] + H2O + H(+) [RHEA:47292]
  17beta-estradiol + reduced [NADPH--hemoprotein reductase] + O2 = 2-hydroxy-17beta-estradiol + oxidized [NADPH--hemoprotein reductase] + H2O + H(+) [RHEA:47212]
  estrone + reduced [NADPH--hemoprotein reductase] + O2 = 2-hydroxyestrone + oxidized [NADPH--hemoprotein reductase] + H2O + H(+) [RHEA:47208]
  (5Z,8Z,11Z,14Z)-eicosatetraenoate + reduced [NADPH--hemoprotein reductase] + O2 = (14R,15S)-epoxy-(5Z,8Z,11Z)-eicosatrienoate + oxidized [NADPH--hemoprotein reductase] + H2O + H(+) [RHEA:49860]
  (4Z,7Z,10Z,13Z,16Z,19Z)-docosahexaenoate + reduced [NADPH--hemoprotein reductase] + O2 = (19R,20S)-epoxy-(4Z,7Z,10Z,13Z,16Z)-docosapentaenoate + oxidized [NADPH--hemoprotein reductase] + H2O + H(+) [RHEA:52120]
  17beta-estradiol + reduced [NADPH--hemoprotein reductase] + O2 = 4-hydroxy-17beta-estradiol + oxidized [NADPH--hemoprotein reductase] + H2O + H(+) [RHEA:47280]
  all-trans-retinal + reduced [NADPH--hemoprotein reductase] + O2 = all-trans-retinoate + oxidized [NADPH--hemoprotein reductase] + H2O + 2 H(+) [RHEA:42088]
  (12S)-hydroperoxy-(5Z,8Z,10E,14Z)-eicosatetraenoate = 12-oxo-(5Z,8Z,10E,14Z)-eicosatetraenoate + H2O [RHEA:37947]
  (5S)-hydroperoxy-(6E,8Z,11Z,14Z)-eicosatetraenoate = 5-oxo-(6E,8Z,11Z,14Z)-eicosatetraenoate + H2O [RHEA:48632]
  (15S)-hydroperoxy-(5Z,8Z,11Z,13E)-eicosatetraenoate = 15-oxo-(5Z,8Z,11Z,13E)-eicosatetraenoate + H2O [RHEA:48636]
  (13S)-hydroperoxy-(9Z,11E)-octadecadienoate = 13-oxo-(9Z,11E)-octadecadienoate + H2O [RHEA:48716]
  (5Z,8Z,11Z,14Z,17Z)-eicosapentaenoate + reduced [NADPH--hemoprotein reductase] + O2 = (17R,18S)-epoxy-(5Z,8Z,11Z,14Z)-eicosatetraenoate + oxidized [NADPH--hemoprotein reductase] + H2O + H(+) [RHEA:39779]
  (5Z,8Z,11Z,14Z)-eicosatetraenoate + reduced [NADPH--hemoprotein reductase] + O2 = 19-hydroxy-(5Z,8Z,11Z,14Z)-eicosatetraenoate + oxidized [NADPH--hemoprotein reductase] + H2O + H(+) [RHEA:39759]
Other members. Genes: HJG59_015450 (A0A7J8DU89)
